A KEGG organism pathway
Organism: Phreatobacter aquaticus (Prokaryotes > Bacteria > Alphaproteobacteria > Phreatobacter)
Derived from the reference map by orthology, which does not show that the pathway is active here.
Only part of this genome's gene assignments is listed here.

[Reactions]
* Geranoyl-CoA => 3-(4-Methylpent-3-en-1-yl)pent-2-enedioyl-CoA. ATP + Geranoyl-CoA + HCO3- <=> ADP + Orthophosphate + 3-(4-Methylpent-3-en-1-yl)pent-2-enedioyl-CoA (R03494, EC 6.4.1.5). Catalysed by geranyl-CoA carboxylase alpha subunit: E8L99_06845; geranyl-CoA carboxylase beta subunit: E8L99_06850.
* 3-Hydroxy-3-(4-methylpent-3-en-1-yl)glutaryl-CoA => 7-Methyl-3-oxo-6-octenoyl-CoA. 3-Hydroxy-3-(4-methylpent-3-en-1-yl)glutaryl-CoA <=> 7-Methyl-3-oxo-6-octenoyl-CoA + Acetate (R08090, EC 4.1.3.4). Catalysed by hydroxymethylglutaryl-CoA lyase: E8L99_07635.
* (2E)-5-Methylhexa-2,4-dienoyl-CoA => 3-Hydroxy-5-methylhex-4-enoyl-CoA. (2E)-5-Methylhexa-2,4-dienoyl-CoA + H2O <=> 3-Hydroxy-5-methylhex-4-enoyl-CoA (R08093, EC 4.2.1.17). Catalysed by enoyl-CoA hydratase: E8L99_06190, E8L99_08555; 3-hydroxyacyl-CoA dehydrogenase / enoyl-CoA hydratase / 3-hydroxybutyryl-CoA epimerase: E8L99_08200.
* 3-Hydroxy-5-methylhex-4-enoyl-CoA => 5-Methyl-3-oxo-4-hexenoyl-CoA. 3-Hydroxy-5-methylhex-4-enoyl-CoA + NAD+ <=> 5-Methyl-3-oxo-4-hexenoyl-CoA + NADH + H+ (R08094, EC 1.1.1.35). Catalysed by 3-hydroxyacyl-CoA dehydrogenase / enoyl-CoA hydratase / 3-hydroxybutyryl-CoA epimerase: E8L99_08200.
* cis-2-Methyl-5-isopropylhexa-2,5-dienoyl-CoA => 3-Hydroxy-2,6-dimethyl-5-methylene-heptanoyl-CoA. cis-2-Methyl-5-isopropylhexa-2,5-dienoyl-CoA + H2O <=> 3-Hydroxy-2,6-dimethyl-5-methylene-heptanoyl-CoA (R06411, EC 4.2.1.17). Catalysed by enoyl-CoA hydratase: E8L99_06190, E8L99_08555; 3-hydroxyacyl-CoA dehydrogenase / enoyl-CoA hydratase / 3-hydroxybutyryl-CoA epimerase: E8L99_08200.
* trans-2-Methyl-5-isopropylhexa-2,5-dienoyl-CoA => 3-Hydroxy-2,6-dimethyl-5-methylene-heptanoyl-CoA. trans-2-Methyl-5-isopropylhexa-2,5-dienoyl-CoA + H2O <=> 3-Hydroxy-2,6-dimethyl-5-methylene-heptanoyl-CoA (R06412, EC 4.2.1.17). Catalysed by enoyl-CoA hydratase: E8L99_06190, E8L99_08555; 3-hydroxyacyl-CoA dehydrogenase / enoyl-CoA hydratase / 3-hydroxybutyryl-CoA epimerase: E8L99_08200.
* Links (R)-(+)-Citronellal and Citronellate. (R)-(+)-Citronellal + NAD+ + H2O <=> Citronellate + NADH + H+ (R08087, EC 1.2.1.-). Catalysed by citronellol/citronellal dehydrogenase: E8L99_11770.
* Links (S)-(-)-Citronellal and Citronellate. (S)-(-)-Citronellal + NAD+ + H2O <=> Citronellate + NADH + H+ (R08096, EC 1.2.1.-). Catalysed by citronellol/citronellal dehydrogenase: E8L99_11770.
* Links beta-Citronellol and (R)-(+)-Citronellal. beta-Citronellol + NAD+ <=> (R)-(+)-Citronellal + NADH + H+ (R10125, EC 1.1.1.-). Catalysed by citronellol/citronellal dehydrogenase: E8L99_11770.
* Links (-)-Citronellol and (S)-(-)-Citronellal. (-)-Citronellol + NAD+ <=> (S)-(-)-Citronellal + NADH + H+ (R10126, EC 1.1.1.-). Catalysed by citronellol/citronellal dehydrogenase: E8L99_11770.

The pathway described above: Pinene, camphor and geraniol degradation - Phreatobacter aquaticus
KEGG pathway paqt00907
Class: Metabolism > Metabolism of terpenoids and polyketides
